AMP biosynthesis via salvage pathway in Ileibacterium valens

Class: Purine metabolism. Proteins placed by automatic annotation (unreviewed entries).

Sub-pathway: AMP from ADP
Step 1 of 1: adenylate kinase (EC 2.7.4.3). Genes: adk (BO222_05360, A0A1U7NGL1)
  AMP + ATP = 2 ADP [RHEA:12973]

Sub-pathway: AMP from adenine
Step 1 of 1: adenine phosphoribosyltransferase (EC 2.4.2.7). Genes: apt (BO222_08975, A0A1U7NEL1)
  AMP + diphosphate = 5-phospho-alpha-D-ribose 1-diphosphate + adenine [RHEA:16609]
